MapMan bin: cell wall > cell wall proteins > proline rich proteins
Species: Eucalyptus grandis
Database: MapMan bin assignment (MapMan 3, Phytozome 201)
Identifier: 10.5.2
Parent bin: cell wall > cell wall proteins

Genes assigned to this bin (2):
- LOC104418914 (proline-rich protein 4)
- LOC104430058 (proline-rich protein 4)
